Aliivibrio_sp__A20_bc64__testmultiplegenomes_RAST_fbamodel_SEED_model (TheMEMOLab/SalmonMicrobialGenomeAtlas_SMGA): Purine metabolism
Organism: Aliivibrio sp.
77 reactions and 71 genes.
The model file names no subsystems; reactions are grouped by the subsystem or pathway that their identifiers have in BiGG, VMH, KEGG or MetaCyc, so a group may be only a fragment of its pathway.

- ATP + AMP + H+ ⇌ 2 ADP in the cytosol_0. ATP:AMP phosphotransferase (EC 2.7.4.3), encoded by Aliivibrio_sp._A20_bc64__testmultiplegenomes.RAST.CDS.2630.
- ATP + Sulfate ⇌ PPi + APS in the cytosol_0. ATP:sulfate adenylyltransferase (EC 2.7.7.4), encoded by Aliivibrio_sp._A20_bc64__testmultiplegenomes.RAST.CDS.392 or Aliivibrio_sp._A20_bc64__testmultiplegenomes.RAST.CDS.391.
- ATP + APS → ADP + 3-phosphoadenylylsulfate + H+ in the cytosol_0. ATP:adenylylsulfate 3'-phosphotransferase (EC 2.7.1.25), encoded by Aliivibrio_sp._A20_bc64__testmultiplegenomes.RAST.CDS.389.
- H2O + XTP → PPi + 2 H+ + XMP in the cytosol_0. XTP pyrophosphohydrolase (EC 3.6.1.-, 3.6.1.19, 3.6.1.66), encoded by Aliivibrio_sp._A20_bc64__testmultiplegenomes.RAST.CDS.1159.
- H2O + ATP + L-Glutamine + XMP → PPi + AMP + L-Glutamate + 3 H+ + GMP in the cytosol_0. Xanthosine-5'-phosphate:L-glutamine amido-ligase (AMP-forming) (EC 6.3.5.2), encoded by Aliivibrio_sp._A20_bc64__testmultiplegenomes.RAST.CDS.98 or Aliivibrio_sp._A20_bc64__testmultiplegenomes.RAST.CDS.98.
- NADPH + 2 H+ + GMP → NADP + NH3 + IMP in the cytosol_0. inosine 5 phosphate NADP plus oxidoreductase aminating (EC 1.6.6.8, 1.7.1.7), encoded by Aliivibrio_sp._A20_bc64__testmultiplegenomes.RAST.CDS.3252 or Aliivibrio_sp._A20_bc64__testmultiplegenomes.RAST.CDS.3293.
- GTP + L-Aspartate + IMP → Phosphate + GDP + 2 H+ + Adenylosuccinate in the cytosol_0. IMP:L-aspartate ligase (GDP-forming) (EC 6.3.4.4), encoded by Aliivibrio_sp._A20_bc64__testmultiplegenomes.RAST.CDS.2342 or Aliivibrio_sp._A20_bc64__testmultiplegenomes.RAST.CDS.978.
- Adenylosuccinate ⇌ AMP + Fumarate in the cytosol_0. N6 1 2 dicarboxyethylAMP AMP lyase fumarate forming (EC 4.3.2.2), encoded by Aliivibrio_sp._A20_bc64__testmultiplegenomes.RAST.CDS.1515 or Aliivibrio_sp._A20_bc64__testmultiplegenomes.RAST.CDS.1515.
- SAICAR ⇌ H+ + Fumarate + AICAR in the cytosol_0. 1 5 Phosphoribosyl 5 amino 4 N succinocarboxamide imidazole AMP lyase (EC 4.3.2.2), encoded by Aliivibrio_sp._A20_bc64__testmultiplegenomes.RAST.CDS.1515.
- PPi + H+ + AICAR ⇌ PRPP + 5-Amino-4-imidazolecarboxyamide in the cytosol_0. 1 5 Phosphoribosyl 5 amino 4 imidazolecarboxamide pyrophosphate phosphoribosyltransferase (EC 2.4.2.7), encoded by Aliivibrio_sp._A20_bc64__testmultiplegenomes.RAST.CDS.1614.
- PRPP + HYXN → PPi + H+ + IMP in the cytosol_0. IMP diphosphate phospho D ribosyltransferase (EC 2.4.2.8), encoded by Aliivibrio_sp._A20_bc64__testmultiplegenomes.RAST.CDS.323 or Aliivibrio_sp._A20_bc64__testmultiplegenomes.RAST.CDS.2756.
- H2O + IMP → Phosphate + Inosine in the cytosol_0. Inosine 5'-monophosphate phosphohydrolase (EC 3.1.3.5, 3.1.3.99), encoded by Aliivibrio_sp._A20_bc64__testmultiplegenomes.RAST.CDS.1250 or (Aliivibrio_sp._A20_bc64__testmultiplegenomes.RAST.CDS.1815 or Aliivibrio_sp._A20_bc64__testmultiplegenomes.RAST.CDS.1909 or Aliivibrio_sp._A20_bc64__testmultiplegenomes.RAST.CDS.2642 or Aliivibrio_sp._A20_bc64__testmultiplegenomes.RAST.CDS.3752) or (Aliivibrio_sp._A20_bc64__testmultiplegenomes.RAST.CDS.669 or Aliivibrio_sp._A20_bc64__testmultiplegenomes.RAST.CDS.1250).
- Phosphate + Inosine ⇌ HYXN + Ribose 1-phosphate in the cytosol_0. inosine phosphate alpha D ribosyltransferase (EC 2.4.2.1, 2.4.2.15), encoded by Aliivibrio_sp._A20_bc64__testmultiplegenomes.RAST.CDS.3745 or Aliivibrio_sp._A20_bc64__testmultiplegenomes.RAST.CDS.226.
- Phosphate + Deoxyinosine ⇌ HYXN + deoxyribose-1-phosphate in the cytosol_0. Deoxyinosine:orthophosphate ribosyltransferase (EC 2.4.2.1, 2.4.2.4), encoded by Aliivibrio_sp._A20_bc64__testmultiplegenomes.RAST.CDS.226 or Aliivibrio_sp._A20_bc64__testmultiplegenomes.RAST.CDS.3745.
- Phosphate + Deoxyadenosine ⇌ Adenine + deoxyribose-1-phosphate in the cytosol_0. Deoxyadenosine:orthophosphate ribosyltransferase (EC 2.4.2.1), encoded by Aliivibrio_sp._A20_bc64__testmultiplegenomes.RAST.CDS.3745 or Aliivibrio_sp._A20_bc64__testmultiplegenomes.RAST.CDS.226.
- PRPP + Adenine → PPi + AMP + H+ in the cytosol_0. AMP diphosphate phospho D ribosyltransferase (EC 2.4.2.7, 2.4.2.8), encoded by Aliivibrio_sp._A20_bc64__testmultiplegenomes.RAST.CDS.1614.
- Phosphate + Adenosine ⇌ Adenine + Ribose 1-phosphate in the cytosol_0. Adenosine phosphate alpha D ribosyltransferase (EC 2.4.2.1), encoded by Aliivibrio_sp._A20_bc64__testmultiplegenomes.RAST.CDS.226 or Aliivibrio_sp._A20_bc64__testmultiplegenomes.RAST.CDS.3745.
- Phosphate + Guanosine ⇌ Guanine + Ribose 1-phosphate in the cytosol_0. guanosine phosphate alpha D ribosyltransferase (EC 2.4.2.1, 2.4.2.15), encoded by Aliivibrio_sp._A20_bc64__testmultiplegenomes.RAST.CDS.3745 or Aliivibrio_sp._A20_bc64__testmultiplegenomes.RAST.CDS.226.
- PRPP + Guanine → PPi + H+ + GMP in the cytosol_0. GMP diphosphate 5 phospho alpha D ribosyltransferase (EC 2.4.2.22, 2.4.2.7, 2.4.2.8), encoded by (Aliivibrio_sp._A20_bc64__testmultiplegenomes.RAST.CDS.2756 or Aliivibrio_sp._A20_bc64__testmultiplegenomes.RAST.CDS.323) or Aliivibrio_sp._A20_bc64__testmultiplegenomes.RAST.CDS.2682.
- H2O + GMP → Phosphate + Guanosine in the cytosol_0. Guanosine 5'-monophosphate phosphohydrolase (EC 3.1.3.5), encoded by Aliivibrio_sp._A20_bc64__testmultiplegenomes.RAST.CDS.1250 or (Aliivibrio_sp._A20_bc64__testmultiplegenomes.RAST.CDS.2642 or Aliivibrio_sp._A20_bc64__testmultiplegenomes.RAST.CDS.1909 or Aliivibrio_sp._A20_bc64__testmultiplegenomes.RAST.CDS.3752 or Aliivibrio_sp._A20_bc64__testmultiplegenomes.RAST.CDS.1815) or (Aliivibrio_sp._A20_bc64__testmultiplegenomes.RAST.CDS.1250 or Aliivibrio_sp._A20_bc64__testmultiplegenomes.RAST.CDS.669).
- ATP + Guanosine → ADP + H+ + GMP in the cytosol_0. ATP guanosine 5 phosphotransferase (EC 2.7.1.73), encoded by Aliivibrio_sp._A20_bc64__testmultiplegenomes.RAST.CDS.3251 or Aliivibrio_sp._A20_bc64__testmultiplegenomes.RAST.CDS.2503.
- ATP + H+ + GMP ⇌ ADP + GDP in the cytosol_0. ATP GMP phosphotransferase (EC 2.7.4.8), encoded by Aliivibrio_sp._A20_bc64__testmultiplegenomes.RAST.CDS.622.
- Phosphate + Deoxyguanosine ⇌ Guanine + deoxyribose-1-phosphate in the cytosol_0. Deoxyguanosine:orthophosphate ribosyltransferase (EC 2.4.2.1, 2.4.2.4), encoded by Aliivibrio_sp._A20_bc64__testmultiplegenomes.RAST.CDS.226 or Aliivibrio_sp._A20_bc64__testmultiplegenomes.RAST.CDS.3745.
- Phosphate + Xanthosine ⇌ XAN + Ribose 1-phosphate in the cytosol_0. Xanthosine:orthophosphate ribosyltransferase (EC 2.4.2.-, 2.4.2.1), encoded by Aliivibrio_sp._A20_bc64__testmultiplegenomes.RAST.CDS.226 or Aliivibrio_sp._A20_bc64__testmultiplegenomes.RAST.CDS.3745.
- PRPP + XAN → PPi + H+ + XMP in the cytosol_0. XMP:pyrophosphate phosphoribosyltransferase (EC 2.4.2.22, 2.4.2.8), encoded by Aliivibrio_sp._A20_bc64__testmultiplegenomes.RAST.CDS.2682.
- H2O + XMP → Phosphate + Xanthosine in the cytosol_0. Xanthosine 5'-phosphate phosphohydrolase (EC 3.1.3.5), encoded by Aliivibrio_sp._A20_bc64__testmultiplegenomes.RAST.CDS.1250 or (Aliivibrio_sp._A20_bc64__testmultiplegenomes.RAST.CDS.1815 or Aliivibrio_sp._A20_bc64__testmultiplegenomes.RAST.CDS.3752 or Aliivibrio_sp._A20_bc64__testmultiplegenomes.RAST.CDS.1909 or Aliivibrio_sp._A20_bc64__testmultiplegenomes.RAST.CDS.2642) or (Aliivibrio_sp._A20_bc64__testmultiplegenomes.RAST.CDS.669 or Aliivibrio_sp._A20_bc64__testmultiplegenomes.RAST.CDS.1250).
- H2O + NAD + IMP ⇌ NADH + H+ + XMP in the cytosol_0. IMP:NAD+ oxidoreductase (EC 1.1.1.205), encoded by Aliivibrio_sp._A20_bc64__testmultiplegenomes.RAST.CDS.99.
- ATP + Inosine → ADP + H+ + IMP in the cytosol_0. ATP:inosine 5'-phosphotransferase (EC 2.7.1.73), encoded by Aliivibrio_sp._A20_bc64__testmultiplegenomes.RAST.CDS.3251 or Aliivibrio_sp._A20_bc64__testmultiplegenomes.RAST.CDS.2503.
- H2O + IMP ⇌ FAICAR in the cytosol_0. IMP 1,2-hydrolase (decyclizing) (EC 2.1.2.3, 3.5.4.10), encoded by Aliivibrio_sp._A20_bc64__testmultiplegenomes.RAST.CDS.896 or Aliivibrio_sp._A20_bc64__testmultiplegenomes.RAST.CDS.895.
- 10-Formyltetrahydrofolate + AICAR ⇌ Tetrahydrofolate + FAICAR in the cytosol_0. 10 Formyltetrahydrofolate 5 phosphoribosyl 5 amino 4 imidazolecarboxamide formyltransferase (EC 2.1.2.3), encoded by Aliivibrio_sp._A20_bc64__testmultiplegenomes.RAST.CDS.896 or Aliivibrio_sp._A20_bc64__testmultiplegenomes.RAST.CDS.895.
- 10-Formyltetrahydrofolate + GAR ⇌ H+ + Tetrahydrofolate + N-Formyl-GAR in the cytosol_0. 10 Formyltetrahydrofolate 5 phosphoribosylglycinamide formyltransferase (EC 2.1.2.2), encoded by Aliivibrio_sp._A20_bc64__testmultiplegenomes.RAST.CDS.1357.
- H2O + ATP + L-Glutamine + N-Formyl-GAR → ADP + Phosphate + L-Glutamate + H+ + 5'-Phosphoribosylformylglycinamidine in the cytosol_0. 5 Phosphoribosylformylglycinamide L glutamine amido ligase ADP forming (EC 6.3.5.3), encoded by Aliivibrio_sp._A20_bc64__testmultiplegenomes.RAST.CDS.81 and Aliivibrio_sp._A20_bc64__testmultiplegenomes.RAST.CDS.81.
- ATP + 5'-Phosphoribosylformylglycinamidine → ADP + Phosphate + H+ + AIR in the cytosol_0. 2 Formamido N1 5 phosphoribosylacetamidine cyclo ligase ADP forming (EC 6.3.3.1), encoded by Aliivibrio_sp._A20_bc64__testmultiplegenomes.RAST.CDS.1358.
- ATP + H2CO3 + AIR → ADP + Phosphate + H+ + 5-phosphoribosyl-5-carboxyaminoimidazole in the cytosol_0. 5 amino 1 5 phospho D ribosylimidazole carbon dioxide ligase ADP forming (EC 6.3.4.18), encoded by Aliivibrio_sp._A20_bc64__testmultiplegenomes.RAST.CDS.758.
- 5-phosphoribosyl-5-carboxyaminoimidazole ⇌ 5'-Phosphoribosyl-4-carboxy-5-aminoimidazole in the cytosol_0. 5-carboxyamino-1-(5-phospho-D-ribosyl)imidazole carboxymutase (EC 5.4.99.18), encoded by Aliivibrio_sp._A20_bc64__testmultiplegenomes.RAST.CDS.759.
- ATP + L-Aspartate + 5'-Phosphoribosyl-4-carboxy-5-aminoimidazole → ADP + Phosphate + H+ + SAICAR in the cytosol_0. 1 5 Phosphoribosyl 5 amino 4 carboxyimidazole L aspartate ligase ADP forming (EC 6.3.2.6), encoded by Aliivibrio_sp._A20_bc64__testmultiplegenomes.RAST.CDS.1835.
- H2O + L-Glutamine + PRPP → PPi + L-Glutamate + H+ + 5-Phosphoribosylamine in the cytosol_0. 5 phosphoribosylamine diphosphate phospho alpha D ribosyltransferase glutamate amidating (EC 2.4.2.14), encoded by Aliivibrio_sp._A20_bc64__testmultiplegenomes.RAST.CDS.1610.
- ATP + Glycine + 5-Phosphoribosylamine → ADP + Phosphate + H+ + GAR in the cytosol_0. 5-Phospho-D-ribosylamine:glycine ligase (ADP-forming) (EC 6.3.4.13), encoded by Aliivibrio_sp._A20_bc64__testmultiplegenomes.RAST.CDS.894.
- GTP + trdrd → H2O + dGTP + trdox in the cytosol_0. 2 Deoxyguanosine 5 triphosphate oxydized thioredoxin 2 oxidoreductase (EC 1.17.4.2), encoded by Aliivibrio_sp._A20_bc64__testmultiplegenomes.RAST.CDS.3078.
- Pyruvate + dGTP ⇌ Phosphoenolpyruvate + H+ + dGDP in the cytosol_0. dGTP pyruvate 2 O phosphotransferase (EC 2.7.1.40), encoded by Aliivibrio_sp._A20_bc64__testmultiplegenomes.RAST.CDS.3570 or Aliivibrio_sp._A20_bc64__testmultiplegenomes.RAST.CDS.1041 or Aliivibrio_sp._A20_bc64__testmultiplegenomes.RAST.CDS.3569.
- Pyruvate + dATP ⇌ Phosphoenolpyruvate + H+ + dADP in the cytosol_0. dATP pyruvate 2 O phosphotransferase (EC 2.7.1.40), encoded by Aliivibrio_sp._A20_bc64__testmultiplegenomes.RAST.CDS.3570 or Aliivibrio_sp._A20_bc64__testmultiplegenomes.RAST.CDS.1041 or Aliivibrio_sp._A20_bc64__testmultiplegenomes.RAST.CDS.3569.
- ATP + H+ + dAMP ⇌ ADP + dADP in the cytosol_0. ATP dAMP phosphotransferase (EC 2.7.4.11, 2.7.4.3), encoded by Aliivibrio_sp._A20_bc64__testmultiplegenomes.RAST.CDS.2630.
- ATP + dADP ⇌ ADP + dATP in the cytosol_0. ATP dADP phosphotransferase (EC 2.7.4.6), encoded by Aliivibrio_sp._A20_bc64__testmultiplegenomes.RAST.CDS.111.
- ATP + H+ + dGMP ⇌ ADP + dGDP in the cytosol_0. ATP:(d)GMP phosphotransferase (EC 2.7.4.12, 2.7.4.8), encoded by Aliivibrio_sp._A20_bc64__testmultiplegenomes.RAST.CDS.622.
- ATP + dGDP ⇌ ADP + dGTP in the cytosol_0. ATP dGDP phosphotransferase (EC 2.7.4.6), encoded by Aliivibrio_sp._A20_bc64__testmultiplegenomes.RAST.CDS.111.
- H2O + dGTP → PPi + 2 H+ + dGMP in the cytosol_0. 2 Deoxyguanosine 5 triphosphate diphosphohydrolase (EC 3.6.1.-, 3.6.1.19), encoded by Aliivibrio_sp._A20_bc64__testmultiplegenomes.RAST.CDS.1243.
- H2O + dGMP → Phosphate + Deoxyguanosine in the cytosol_0. 2'-Deoxyguanosine 5'-monophosphate phosphohydrolase (EC 3.1.3.5), encoded by (Aliivibrio_sp._A20_bc64__testmultiplegenomes.RAST.CDS.1250 or Aliivibrio_sp._A20_bc64__testmultiplegenomes.RAST.CDS.669) or Aliivibrio_sp._A20_bc64__testmultiplegenomes.RAST.CDS.1250 or (Aliivibrio_sp._A20_bc64__testmultiplegenomes.RAST.CDS.1815 or Aliivibrio_sp._A20_bc64__testmultiplegenomes.RAST.CDS.1909 or Aliivibrio_sp._A20_bc64__testmultiplegenomes.RAST.CDS.2642 or Aliivibrio_sp._A20_bc64__testmultiplegenomes.RAST.CDS.3752).
- Deoxyguanosine + Triphosphate → dGTP + H2O in the cytosol_0. dGTP triphosphohydrolase (EC 3.1.5.1), encoded by unknown gene.
- 5-Hydroxy-2-oxo-4-ureido-2,5-dihydro-1H-imidazole-5-carboxylate → CO2 + (R)-Allantoin in the cytosol_0. rxn04457, encoded by unknown gene.
- ATP + GDP ⇌ ADP + GTP in the cytosol_0. ATP GDP phosphotransferase (EC 2.7.4.6), encoded by Aliivibrio_sp._A20_bc64__testmultiplegenomes.RAST.CDS.111.
- H2O + AMP → Phosphate + Adenosine in the cytosol_0. Adenosine 5'-monophosphate phosphohydrolase (EC 3.1.3.5), encoded by Aliivibrio_sp._A20_bc64__testmultiplegenomes.RAST.CDS.1250 or (Aliivibrio_sp._A20_bc64__testmultiplegenomes.RAST.CDS.2642 or Aliivibrio_sp._A20_bc64__testmultiplegenomes.RAST.CDS.1909 or Aliivibrio_sp._A20_bc64__testmultiplegenomes.RAST.CDS.3752 or Aliivibrio_sp._A20_bc64__testmultiplegenomes.RAST.CDS.1815).
- H2O + H+ + Adenosine → NH3 + Inosine in the cytosol_0. Adenosine aminohydrolase (EC 3.5.4.4), encoded by Aliivibrio_sp._A20_bc64__testmultiplegenomes.RAST.CDS.634.
- H2O + AppppA → 2 ADP in the cytosol_0. P1 P4 bis5 adenosyl tetraphosphate nucleotidebisphosphohydrolase (EC 3.6.1.41), encoded by Aliivibrio_sp._A20_bc64__testmultiplegenomes.RAST.CDS.454.
- H2O + ADPribose → AMP + 2 H+ + ribose-5-phosphate in the cytosol_0. ADPribose ribophosphohydrolase (EC 3.6.1.-, 3.6.1.13, 3.6.1.21), encoded by Aliivibrio_sp._A20_bc64__testmultiplegenomes.RAST.CDS.376.
- ADP + trdrd → H2O + dADP + trdox in the cytosol_0. 2 Deoxyadenosine 5 diphosphate oxidized thioredoxin 2 oxidoreductase (EC 1.17.4.1), encoded by Aliivibrio_sp._A20_bc64__testmultiplegenomes.RAST.CDS.2206 or Aliivibrio_sp._A20_bc64__testmultiplegenomes.RAST.CDS.2205.
- Pyruvate + GTP → GDP + Phosphoenolpyruvate + H+ in the cytosol_0. GTP pyruvate 2 O phosphotransferase (EC 2.7.1.40), encoded by Aliivibrio_sp._A20_bc64__testmultiplegenomes.RAST.CDS.3569 or Aliivibrio_sp._A20_bc64__testmultiplegenomes.RAST.CDS.1041 or Aliivibrio_sp._A20_bc64__testmultiplegenomes.RAST.CDS.3570.
- ATP + GTP → AMP + 2 H+ + Guanosine 5'-triphosphate,3'-diphosphate in the cytosol_0. ATP GTP 3 diphosphotransferase (EC 2.7.6.5), encoded by (Aliivibrio_sp._A20_bc64__testmultiplegenomes.RAST.CDS.1241 or Aliivibrio_sp._A20_bc64__testmultiplegenomes.RAST.CDS.1240) or Aliivibrio_sp._A20_bc64__testmultiplegenomes.RAST.CDS.624.
- H2O + Guanosine 5'-triphosphate,3'-diphosphate → Phosphate + H+ + Guanosine 3',5'-bis(diphosphate) in the cytosol_0. Guanosine 3'-diphosphate 5'-triphosphate 5'-phosphohydrolase (EC 3.6.1.11, 3.6.1.40), encoded by Aliivibrio_sp._A20_bc64__testmultiplegenomes.RAST.CDS.669.
- H2O + Guanosine 3',5'-bis(diphosphate) → PPi + GDP in the cytosol_0. guanosine 3 5 bisdiphosphate 3 diphosphohydrolase (EC 3.1.7.2), encoded by Aliivibrio_sp._A20_bc64__testmultiplegenomes.RAST.CDS.624.
- ATP → PPi + H+ + cAMP in the cytosol_0. ATP diphosphate lyase cyclizing 3 5 cyclic AMP forming (EC 4.6.1.1), encoded by Aliivibrio_sp._A20_bc64__testmultiplegenomes.RAST.CDS.3371 or Aliivibrio_sp._A20_bc64__testmultiplegenomes.RAST.CDS.3489 or Aliivibrio_sp._A20_bc64__testmultiplegenomes.RAST.CDS.657 or Aliivibrio_sp._A20_bc64__testmultiplegenomes.RAST.CDS.3530.
- H2O + cAMP ⇌ AMP + H+ in the cytosol_0. Adenosine 3',5'-phosphate 5'-nucleotidohydrolase (EC 3.1.4.17, 3.1.4.53), encoded by Aliivibrio_sp._A20_bc64__testmultiplegenomes.RAST.CDS.2100 or Aliivibrio_sp._A20_bc64__testmultiplegenomes.RAST.CDS.374.
- H2O + 2 H+ + Urea → CO2 + 2 NH3 in the cytosol_0. Urea amidohydrolase (EC 3.5.1.5), encoded by (Aliivibrio_sp._A20_bc64__testmultiplegenomes.RAST.CDS.59 and Aliivibrio_sp._A20_bc64__testmultiplegenomes.RAST.CDS.60 and Aliivibrio_sp._A20_bc64__testmultiplegenomes.RAST.CDS.61 and Aliivibrio_sp._A20_bc64__testmultiplegenomes.RAST.CDS.55) or (Aliivibrio_sp._A20_bc64__testmultiplegenomes.RAST.CDS.58 and Aliivibrio_sp._A20_bc64__testmultiplegenomes.RAST.CDS.57 and Aliivibrio_sp._A20_bc64__testmultiplegenomes.RAST.CDS.56).
- H2O + 2',3'-Cyclic AMP → H+ + 3'-AMP in the cytosol_0. 2',3'-Cyclic AMP 3'-nucleotidohydrolase (EC 3.1.4.16), encoded by Aliivibrio_sp._A20_bc64__testmultiplegenomes.RAST.CDS.1815 or Aliivibrio_sp._A20_bc64__testmultiplegenomes.RAST.CDS.393.
- H2O + 2',3'-Cyclic GMP → H+ + Gp in the cytosol_0. 2',3'-Cyclic GMP 3'-nucleotidohydrolase (EC 3.1.4.16), encoded by Aliivibrio_sp._A20_bc64__testmultiplegenomes.RAST.CDS.393 or Aliivibrio_sp._A20_bc64__testmultiplegenomes.RAST.CDS.1815.
- H2O + GTP → Phosphate + GDP + H+ in the cytosol_0. GTP phosphohydrolase (vesicle-releasing) (EC 3.6.1.15, 3.6.1.5, 3.6.5.1), encoded by Aliivibrio_sp._A20_bc64__testmultiplegenomes.RAST.CDS.2758 or Aliivibrio_sp._A20_bc64__testmultiplegenomes.RAST.CDS.966.
- H2O + dAMP → Phosphate + Deoxyadenosine in the cytosol_0. 2'-Deoxyadenosine 5'-monophosphate phosphohydrolase (EC 3.1.3.5), encoded by (Aliivibrio_sp._A20_bc64__testmultiplegenomes.RAST.CDS.1909 or Aliivibrio_sp._A20_bc64__testmultiplegenomes.RAST.CDS.2642 or Aliivibrio_sp._A20_bc64__testmultiplegenomes.RAST.CDS.3752 or Aliivibrio_sp._A20_bc64__testmultiplegenomes.RAST.CDS.1815) or Aliivibrio_sp._A20_bc64__testmultiplegenomes.RAST.CDS.1250 or (Aliivibrio_sp._A20_bc64__testmultiplegenomes.RAST.CDS.1250 or Aliivibrio_sp._A20_bc64__testmultiplegenomes.RAST.CDS.669).
- H2O + H+ + Deoxyadenosine → NH3 + Deoxyinosine in the cytosol_0. Deoxyadenosine aminohydrolase (EC 3.5.4.4), encoded by Aliivibrio_sp._A20_bc64__testmultiplegenomes.RAST.CDS.634.
- H2O + GTP → PPi + 2 H+ + GMP in the cytosol_0. GTP diphosphohydrolase diphosphate forming (EC 3.6.1.19, 3.6.1.8), encoded by Aliivibrio_sp._A20_bc64__testmultiplegenomes.RAST.CDS.1243.
- GDP + trdrd → H2O + dGDP + trdox in the cytosol_0. 2 Deoxyguanosine 5 diphosphate oxidized thioredoxin 2 oxidoreductase (EC 1.17.4.1), encoded by (Aliivibrio_sp._A20_bc64__testmultiplegenomes.RAST.CDS.667 or Aliivibrio_sp._A20_bc64__testmultiplegenomes.RAST.CDS.3909) or Aliivibrio_sp._A20_bc64__testmultiplegenomes.RAST.CDS.2206 or Aliivibrio_sp._A20_bc64__testmultiplegenomes.RAST.CDS.2205.
- ATP + CO2 + NH3 ⇌ ADP + 2 H+ + Carbamoylphosphate in the cytosol_0. ATP:carbamate phosphotransferase (EC 2.7.2.2), encoded by Aliivibrio_sp._A20_bc64__testmultiplegenomes.RAST.CDS.2808.
- H2O + ATP → PPi + AMP + 2 H+ in the cytosol_0. ATP diphosphohydrolase diphosphate forming (EC 3.6.1.8), encoded by Aliivibrio_sp._A20_bc64__testmultiplegenomes.RAST.CDS.1243.
- ATP + dIDP ⇌ ADP + dITP in the cytosol_0. ATP dIDP phosphotransferase (EC 2.7.4.6), encoded by Aliivibrio_sp._A20_bc64__testmultiplegenomes.RAST.CDS.111.
- H2O + dITP → PPi + 2 H+ + dIMP in the cytosol_0. 2'-Deoxyinosine-5'-triphosphate pyrophosphohydrolase (EC 3.6.1.-, 3.6.1.19), encoded by Aliivibrio_sp._A20_bc64__testmultiplegenomes.RAST.CDS.1159.
- ATP + trdrd → H2O + dATP + trdox in the cytosol_0. 2 Deoxyadenosine 5 triphosphate oxydized thioredoxin 2 oxidoreductase (EC 1.17.4.2), encoded by Aliivibrio_sp._A20_bc64__testmultiplegenomes.RAST.CDS.3078.
- H2O + ITP → PPi + 2 H+ + IMP in the cytosol_0. Inosine 5'-triphosphate pyrophosphohydrolase (EC 3.6.1.-, 3.6.1.19, 3.6.1.8), encoded by Aliivibrio_sp._A20_bc64__testmultiplegenomes.RAST.CDS.1159.
- ATP + IDP ⇌ ADP + ITP in the cytosol_0. ATP IDP phosphotransferase (EC 2.7.4.6), encoded by Aliivibrio_sp._A20_bc64__testmultiplegenomes.RAST.CDS.111.
- H2O + ITP → Phosphate + H+ + IDP in the cytosol_0. ITP phosphohydrolase (EC 3.6.1.-, 3.6.1.15, 3.6.1.5), encoded by Aliivibrio_sp._A20_bc64__testmultiplegenomes.RAST.CDS.168.